Organism: Zostera marina
Source: MapMan bin assignment (PLAZA 5.0)

Genes assigned to this bin (2):
- Zosma01g13840
- Zosma01g24450

MapMan bin: Protein biosynthesis > ribosome biogenesis > large ribosomal subunit (LSU) > LSU proteome > component RPL14
Identifier: 17.1.2.1.15
Parent bin: Protein biosynthesis > ribosome biogenesis > large ribosomal subunit (LSU) > LSU proteome
